Sevir.7G267200 targets
Setaria viridis, PlantRegMap

Method: promoter scan with the factor's binding motif, no further support

Genes with the motif in their promoter (397):
Sevir.2G103500, Sevir.4G011400, Sevir.9G554100, Sevir.1G138000, Sevir.4G053300, Sevir.9G304600, Sevir.4G105100, Sevir.7G320000, Sevir.1G151600, Sevir.5G448600, Sevir.5G198700, Sevir.3G326000, Sevir.5G280400, Sevir.3G398500, Sevir.3G404000, Sevir.4G188600, Sevir.2G354300, Sevir.7G237000, Sevir.4G262000, Sevir.5G054800, Sevir.9G442200, Sevir.7G147500, Sevir.5G264700, Sevir.9G100800, Sevir.5G388900,
Sevir.3G354500, Sevir.5G086700, Sevir.1G223400, Sevir.9G577400, Sevir.8G185600, Sevir.3G341600, Sevir.4G158800, Sevir.8G261600, Sevir.9G341400, Sevir.8G042600, Sevir.1G288800, Sevir.7G289000, Sevir.9G079600, Sevir.1G334400, Sevir.6G001600, Sevir.9G298300, Sevir.5G240700, Sevir.6G187800, Sevir.4G076900, Sevir.4G142100, Sevir.5G162800, Sevir.6G244500, Sevir.9G200900, Sevir.1G294600, Sevir.5G067600,
Sevir.9G394600, Sevir.9G420400, Sevir.3G234200, Sevir.7G009000, Sevir.1G046600, Sevir.6G108800, Sevir.3G316800, Sevir.6G152800, Sevir.4G017900, Sevir.7G181700, Sevir.2G248300, Sevir.J008500, Sevir.9G091200, Sevir.8G125000, Sevir.3G387300, Sevir.6G109300, Sevir.4G088500, Sevir.3G377000, Sevir.7G329000, Sevir.5G368600, Sevir.9G382800, Sevir.3G114400, Sevir.2G255900, Sevir.3G176800, Sevir.9G305200,
Sevir.3G189500, Sevir.3G397900, Sevir.7G149400, Sevir.8G144600, Sevir.3G202000, Sevir.8G205100, Sevir.2G199700, Sevir.3G034100, Sevir.4G066200, Sevir.6G039500, Sevir.3G238000, Sevir.J006000, Sevir.4G017400, Sevir.4G153600, Sevir.7G162700, Sevir.5G055400, Sevir.5G330900, Sevir.6G201700, Sevir.5G199700, Sevir.5G470800, Sevir.2G047800, Sevir.7G188000, Sevir.9G052700, Sevir.5G135600, Sevir.4G196600,
Sevir.4G190000, Sevir.1G315900, Sevir.3G419000, Sevir.2G349800, Sevir.J003200, Sevir.9G139200, Sevir.4G261900, Sevir.2G004800, Sevir.5G459600, Sevir.9G187900, Sevir.2G260800, Sevir.9G442100, Sevir.1G310200, Sevir.9G464400, Sevir.5G106400, Sevir.3G177200, Sevir.5G065600, Sevir.9G398800, Sevir.9G539500, Sevir.9G029700, Sevir.1G153900, Sevir.4G078400, Sevir.7G194200, Sevir.6G038400, Sevir.8G043400,
Sevir.1G284900, Sevir.7G018300, Sevir.9G301300, Sevir.8G056000, Sevir.8G019300, Sevir.1G221800, Sevir.1G102600, Sevir.9G381800, Sevir.6G173500, Sevir.6G117400, Sevir.3G265900, Sevir.9G436500, Sevir.4G227000, Sevir.7G157300, Sevir.7G207000, Sevir.4G044900, Sevir.2G096200, Sevir.7G056000, Sevir.8G180100, Sevir.2G036700, Sevir.1G010400, Sevir.9G140900, Sevir.9G418300, Sevir.5G259600, Sevir.6G101600,
Sevir.9G237100, Sevir.5G177100, Sevir.1G323100, Sevir.9G308200, Sevir.2G327300, Sevir.9G379800, Sevir.9G308800, Sevir.6G031400, Sevir.6G121100, Sevir.2G297900, Sevir.3G090100, Sevir.2G032200, Sevir.1G316000, Sevir.2G309000, Sevir.8G004100, Sevir.5G426000, Sevir.2G327200, Sevir.3G026800, Sevir.6G046600, Sevir.6G111500, Sevir.3G299300, Sevir.4G259400, Sevir.2G182400, Sevir.1G188800, Sevir.9G004100,
Sevir.1G351400, Sevir.3G157900, Sevir.4G113400, Sevir.6G169700, Sevir.6G064200, Sevir.1G357200, Sevir.6G040800, Sevir.3G176500, Sevir.9G006900, Sevir.3G403900, Sevir.6G024400, Sevir.5G178500, Sevir.6G213000, Sevir.4G029600, Sevir.6G141100, Sevir.2G142600, Sevir.1G021600, Sevir.8G194000, Sevir.9G552500, Sevir.5G460200, Sevir.3G411400, Sevir.1G004300, Sevir.1G188700, Sevir.5G405800, Sevir.1G313600,
Sevir.9G248300, Sevir.2G288900, Sevir.1G118700, Sevir.9G463600, Sevir.2G343200, Sevir.5G058400, Sevir.5G200700, Sevir.3G238300, Sevir.5G368900, Sevir.5G248000, Sevir.1G260600, Sevir.9G277300, Sevir.2G253900, Sevir.3G167800, Sevir.8G227100, Sevir.9G522000, Sevir.8G220700, Sevir.4G025100, Sevir.5G143200, Sevir.9G195800, Sevir.6G197800, Sevir.2G150400, Sevir.5G270600, Sevir.9G459000, Sevir.6G201200,
Sevir.9G436400, Sevir.2G024300, Sevir.1G115300, Sevir.9G195400, Sevir.9G451800, Sevir.1G090200, Sevir.4G227700, Sevir.6G206600, Sevir.9G515200, Sevir.9G298400, Sevir.3G341200, Sevir.4G019600, Sevir.2G214500, Sevir.8G211900, Sevir.6G045600, Sevir.5G161300, Sevir.6G116900, Sevir.1G228900, Sevir.7G106500, Sevir.7G010500, Sevir.5G470500, Sevir.4G041700, Sevir.6G221200, Sevir.7G217400, Sevir.2G323800,
Sevir.3G093700, Sevir.3G331400, Sevir.9G337700, Sevir.1G091000, Sevir.2G060300, Sevir.6G169300, Sevir.4G055000, Sevir.3G160300, Sevir.5G264500, Sevir.1G096400, Sevir.2G456100, Sevir.5G308400, Sevir.4G149100, Sevir.4G245600, Sevir.8G092300, Sevir.9G476500, Sevir.1G011700, Sevir.9G131900, Sevir.J007100, Sevir.5G261200, Sevir.2G169200, Sevir.6G078600, Sevir.6G116800, Sevir.2G260700, Sevir.7G019100,
Sevir.5G140100, Sevir.1G003100, Sevir.8G029200, Sevir.7G254700, Sevir.5G133600, Sevir.9G449500, Sevir.9G555100, Sevir.1G148900, Sevir.5G427900, Sevir.9G317300, Sevir.4G157800, Sevir.3G199900, Sevir.3G218300, Sevir.5G410300, Sevir.9G362500, Sevir.9G012500, Sevir.2G089400, Sevir.5G238700, Sevir.5G280800, Sevir.4G070200, Sevir.3G372400, Sevir.7G061700, Sevir.2G084500, Sevir.3G292800, Sevir.7G181900,
Sevir.1G342200, Sevir.1G371100, Sevir.9G159300, Sevir.4G028800, Sevir.6G041600, Sevir.8G141900, Sevir.2G106100, Sevir.7G095000, Sevir.5G449600, Sevir.7G181300, Sevir.4G150100, Sevir.7G024000, Sevir.5G221500, Sevir.4G078500, Sevir.9G060500, Sevir.1G257500, Sevir.9G062800, Sevir.5G179500, Sevir.5G195100, Sevir.1G307900, Sevir.3G400800, Sevir.2G253800, Sevir.4G076400, Sevir.8G104700, Sevir.7G328900,
Sevir.7G154600, Sevir.3G255000, Sevir.4G057100, Sevir.9G481500, Sevir.9G514700, Sevir.5G090500, Sevir.6G119900, Sevir.7G303200, Sevir.3G035900, Sevir.2G259500, Sevir.7G280000, Sevir.5G464500, Sevir.8G193900, Sevir.2G045600, Sevir.6G127700, Sevir.5G182800, Sevir.6G045000, Sevir.3G143700, Sevir.6G026500, Sevir.9G328500, Sevir.1G370200, Sevir.3G323200, Sevir.3G134900, Sevir.5G074400, Sevir.1G238500,
Sevir.8G027200, Sevir.7G057800, Sevir.1G308000, Sevir.4G191300, Sevir.3G128700, Sevir.2G124600, Sevir.4G186800, Sevir.5G182400, Sevir.5G387400, Sevir.7G316900, Sevir.5G160400, Sevir.7G067400, Sevir.J014700, Sevir.4G052700, Sevir.3G019500, Sevir.2G275300, Sevir.5G355600, Sevir.3G125200, Sevir.6G145500, Sevir.5G461200, Sevir.5G239000, Sevir.9G501500, Sevir.2G406900, Sevir.5G090600, Sevir.2G225200,
Sevir.5G206100, Sevir.3G365800, Sevir.3G067000, Sevir.J002400, Sevir.5G075800, Sevir.5G296500, Sevir.3G250500, Sevir.8G103400, Sevir.2G235700, Sevir.4G144700, Sevir.2G235200, Sevir.7G004600, Sevir.9G529800, Sevir.J000300, Sevir.2G087500, Sevir.6G082000, Sevir.5G130800, Sevir.7G257100, Sevir.4G101500, Sevir.3G338100, Sevir.7G329200, Sevir.4G249200
